Phosphatidylinositol signaling system - Hemiscyllium ocellatum (epaulette shark)
KEGG pathway hoc04070
Organism: Hemiscyllium ocellatum (epaulette shark) (Eukaryotes > Animals > other Vertebrates > Cartilaginous fishes)
Projected from a reference pathway through KEGG orthologs, so not all of it need apply to this organism.
Class: Environmental Information Processing > Signal transduction

## Reactions
  1D-myo-Inositol 3-phosphate => myo-Inositol. 1D-myo-Inositol 3-phosphate + H2O <=> myo-Inositol + Orthophosphate (R01187, EC 3.1.3.25). Catalysed by myo-inositol-1(or 4)-monophosphatase: impa1 (132814989), impa2 (132815511).
  myo-Inositol + CDP-diacylglycerol => 1-Phosphatidyl-D-myo-inositol. CDP-diacylglycerol + myo-Inositol <=> CMP + 1-Phosphatidyl-D-myo-inositol (R01802, EC 2.7.8.11). Catalysed by CDP-diacylglycerol--inositol 3-phosphatidyltransferase: cdipt (132813912).
  1-Phosphatidyl-D-myo-inositol => 1,2-Diacyl-sn-glycerol + Inositol 1-phosphate. 1-Phosphatidyl-D-myo-inositol + H2O <=> Inositol 1-phosphate + 1,2-Diacyl-sn-glycerol (R03332, EC 3.1.4.11). Catalysed by phosphatidylinositol phospholipase C, gamma-1: 132815071, plcg1 (132822984); phosphatidylinositol phospholipase C, delta: plcd1a (132815868), 132817373, 132830693, 132830783; phosphatidylinositol phospholipase C, beta: 132817808, 132819522, plcb4a (132819886), 132836104; phosphatidylinositol phospholipase C, gamma-2: plcg2 (132823890); phosphatidylinositol phospholipase C, epsilon: plce1 (132826228); phosphatidylinositol phospholipase C, zeta: 132826927.
  Inositol 1-phosphate => myo-Inositol. Inositol 1-phosphate + H2O <=> myo-Inositol + Orthophosphate (R01185, EC 3.1.3.25). Catalysed by myo-inositol-1(or 4)-monophosphatase: impa1, impa2.
  1,2-Diacyl-sn-glycerol => Phosphatidate. ATP + 1,2-Diacyl-sn-glycerol <=> ADP + Phosphatidate (R02240, EC 2.7.1.107). Catalysed by diacylglycerol kinase (ATP): 132808976, dgkb (132816025), dgkg (132817538), si:dkey-172j4.3 (132820439), dgkh (132820648), 132821936, dgkza (132824363), dgki (132824813), dgke (132827887), 132833437.
  Phosphatidate => CDP-diacylglycerol. CTP + Phosphatidate <=> Diphosphate + CDP-diacylglycerol (R01799, EC 2.7.7.41). Catalysed by phosphatidate cytidylyltransferase: cds1 (132820138), cds2 (132837047).
  1-Phosphatidyl-D-myo-inositol => 1-Phosphatidyl-1D-myo-inositol 4-phosphate. ATP + 1-Phosphatidyl-D-myo-inositol <=> ADP + 1-Phosphatidyl-1D-myo-inositol 4-phosphate (R03361, EC 2.7.1.67). Catalysed by phosphatidylinositol 4-kinase A: pi4kab (132827038); phosphatidylinositol 4-kinase type 2: 132815864, pi4k2a (132826351).
  1-Phosphatidyl-1D-myo-inositol 4-phosphate => 1-Phosphatidyl-D-myo-inositol 4,5-bisphosphate. ATP + 1-Phosphatidyl-1D-myo-inositol 4-phosphate <=> ADP + 1-Phosphatidyl-D-myo-inositol 4,5-bisphosphate (R03469, EC 2.7.1.68). Catalysed by 1-phosphatidylinositol-4-phosphate 5-kinase: 132824894, 132829234.
  1-Phosphatidyl-D-myo-inositol 4,5-bisphosphate => D-myo-Inositol 1,4,5-trisphosphate + 1,2-Diacyl-sn-glycerol. 1-Phosphatidyl-D-myo-inositol 4,5-bisphosphate + H2O <=> D-myo-Inositol 1,4,5-trisphosphate + 1,2-Diacyl-sn-glycerol (R03435, EC 3.1.4.11). Catalysed by phosphatidylinositol phospholipase C, gamma-1: 132815071, plcg1; phosphatidylinositol phospholipase C, delta: plcd1a, 132817373, 132830693, 132830783; phosphatidylinositol phospholipase C, beta: 132817808, 132819522, plcb4a, 132836104; phosphatidylinositol phospholipase C, gamma-2: plcg2; phosphatidylinositol phospholipase C, epsilon: plce1; phosphatidylinositol phospholipase C, zeta: 132826927.
  D-myo-Inositol 1,4,5-trisphosphate => 1D-myo-Inositol 1,4-bisphosphate. D-myo-Inositol 1,4,5-trisphosphate + H2O <=> 1D-myo-Inositol 1,4-bisphosphate + Orthophosphate (R03394, EC 3.1.3.56). Catalysed by inositol polyphosphate 5-phosphatase INPP5A: inpp5a (132826461), 132836857.
  1D-myo-Inositol 1,4-bisphosphate => myo-Inositol 4-phosphate. 1D-myo-Inositol 1,3,4-trisphosphate + H2O <=> D-myo-Inositol 3,4-bisphosphate + Orthophosphate (R03427, EC 3.1.3.57). Catalysed by inositol polyphosphate 1-phosphatase: 132805712, 132817157.
  myo-Inositol 4-phosphate => myo-Inositol. myo-Inositol 4-phosphate + H2O <=> myo-Inositol + Orthophosphate (R01186, EC 3.1.3.25). Catalysed by myo-inositol-1(or 4)-monophosphatase: impa1, impa2.
  D-myo-Inositol 1,4,5-trisphosphate => 1D-myo-Inositol 1,3,4,5-tetrakisphosphate. ATP + D-myo-Inositol 1,4,5-trisphosphate <=> ADP + 1D-myo-Inositol 1,3,4,5-tetrakisphosphate (R03433, EC 2.7.1.127). Catalysed by 1D-myo-inositol-triphosphate 3-kinase: 132818109, 132830718, 132836689.
  1D-myo-Inositol 1,3,4,5-tetrakisphosphate => 1D-myo-Inositol 1,3,4-trisphosphate. 1D-myo-Inositol 1,3,4,5-tetrakisphosphate + H2O <=> 1D-myo-Inositol 1,3,4-trisphosphate + Orthophosphate (R03430, EC 3.1.3.56). Catalysed by inositol polyphosphate 5-phosphatase INPP5A: inpp5a, 132836857.
  1D-myo-Inositol 1,3,4-trisphosphate => D-myo-Inositol 3,4-bisphosphate. 1D-myo-Inositol 1,4-bisphosphate + H2O <=> myo-Inositol 4-phosphate + Orthophosphate (R03393, EC 3.1.3.57). Catalysed by inositol polyphosphate 1-phosphatase: 132805712, 132817157.
  1D-myo-Inositol 1,3,4-trisphosphate => 1D-myo-Inositol 1,3,4,6-tetrakisphosphate. ATP + 1D-myo-Inositol 1,3,4-trisphosphate <=> ADP + 1D-myo-Inositol 1,3,4,6-tetrakisphosphate (R03429, EC 2.7.1.159). Catalysed by inositol-1,3,4-trisphosphate 5/6-kinase / inositol-tetrakisphosphate 1-kinase: itpk1a (132818378), 132836601.
  1D-myo-Inositol 1,3,4,6-tetrakisphosphate => 1D-myo-Inositol 1,3,4,5,6-pentakisphosphate. ATP + 1D-myo-Inositol 1,3,4,6-tetrakisphosphate <=> ADP + 1D-myo-Inositol 1,3,4,5,6-pentakisphosphate (R03478, EC 2.7.1.140). Catalysed by inositol-polyphosphate multikinase: ipmkb (132826209).
  1D-myo-Inositol 1,3,4,5,6-pentakisphosphate => Phytic acid. Phytic acid + ADP <=> 1D-myo-Inositol 1,3,4,5,6-pentakisphosphate + ATP (R05202, EC 2.7.1.158). Catalysed by inositol-pentakisphosphate 2-kinase: ippk (132822296).
  Phytic acid => 1-Diphosinositol pentakisphosphate. ATP + Phytic acid <=> ADP + 1-Diphosinositol pentakisphosphate (R05799, EC 2.7.4.24). Catalysed by inositol-hexakisphosphate/diphosphoinositol-pentakisphosphate 1-kinase: ppip5k2 (132823353), ppip5k1a (132834750).
  1-Diphosinositol pentakisphosphate => 1D-myo-Inositol 1,5-bis(diphosphate) 2,3,4,6-tetrakisphosphate. ATP + 1-Diphosinositol pentakisphosphate <=> ADP + 1D-myo-Inositol 1,5-bis(diphosphate) 2,3,4,6-tetrakisphosphate (R10548, EC 2.7.4.21). Catalysed by inositol-hexakisphosphate 5-kinase: 132822235, ip6k1 (132822417).
  Phytic acid => 5-PP-InsP5. ATP + Phytic acid <=> ADP + 5-PP-InsP5 (R09087, EC 2.7.4.21). Catalysed by inositol-hexakisphosphate 5-kinase: 132822235, ip6k1.
  5-PP-InsP5 => 1D-myo-Inositol 1,5-bis(diphosphate) 2,3,4,6-tetrakisphosphate. ATP + 5-PP-InsP5 <=> ADP + 1D-myo-Inositol 1,5-bis(diphosphate) 2,3,4,6-tetrakisphosphate (R08964, EC 2.7.4.24). Catalysed by inositol-hexakisphosphate/diphosphoinositol-pentakisphosphate 1-kinase: ppip5k2, ppip5k1a.
  1D-myo-Inositol 1,3,4-trisphosphate => D-myo-Inositol 1,3-bisphosphate. 1D-myo-Inositol 1,3,4-trisphosphate + H2O <=> D-myo-Inositol 1,3-bisphosphate + Orthophosphate (R10950, EC 3.1.3.66). Catalysed by inositol polyphosphate-4-phosphatase: 132816525, inpp4b (132833438).
  D-myo-Inositol 1,3-bisphosphate => Inositol 1-phosphate. D-myo-Inositol 1,3-bisphosphate + H2O <=> Inositol 1-phosphate + Orthophosphate (R03330, EC 3.1.3.64). Catalysed by myotubularin: mtm1 (132820366).
  1D-myo-Inositol 1,3,4,5-tetrakisphosphate => 1D-myo-Inositol 1,3,4,5,6-pentakisphosphate. ATP + 1D-myo-Inositol 1,3,4,5-tetrakisphosphate <=> ADP + 1D-myo-Inositol 1,3,4,5,6-pentakisphosphate (R10953, EC 2.7.1.151). Catalysed by inositol-polyphosphate multikinase: ipmkb.
  D-myo-Inositol 1,4,5-trisphosphate => 1D-myo-Inositol 1,4,5,6-tetrakisphosphate. ATP + D-myo-Inositol 1,4,5-trisphosphate <=> ADP + 1D-myo-Inositol 1,4,5,6-tetrakisphosphate (R05800, EC 2.7.1.151). Catalysed by inositol-polyphosphate multikinase: ipmkb.
  1D-myo-Inositol 1,4,5,6-tetrakisphosphate => 1D-myo-Inositol 1,3,4,5,6-pentakisphosphate. ATP + 1D-myo-Inositol 1,4,5,6-tetrakisphosphate <=> ADP + 1D-myo-Inositol 1,3,4,5,6-pentakisphosphate (R05801, EC 2.7.1.151). Catalysed by inositol-polyphosphate multikinase: ipmkb.
  1-Phosphatidyl-D-myo-inositol 4,5-bisphosphate => 1-Phosphatidyl-1D-myo-inositol 4-phosphate. 1-Phosphatidyl-D-myo-inositol 4,5-bisphosphate + H2O <=> 1-Phosphatidyl-1D-myo-inositol 4-phosphate + Orthophosphate (R04404, EC 3.1.3.36). Catalysed by inositol polyphosphate 5-phosphatase INPP5B/F: ocrl (132820510), inpp5b (132829837); inositol polyphosphate 5-phosphatase INPP5E: inpp5e (132825957); synaptojanin: 132819805, synj1 (132821139).
  1-Phosphatidyl-1D-myo-inositol 4-phosphate => 1-Phosphatidyl-1D-myo-inositol 3,4-bisphosphate. ATP + 1-Phosphatidyl-1D-myo-inositol 4-phosphate <=> ADP + 1-Phosphatidyl-1D-myo-inositol 3,4-bisphosphate (R05795, EC 2.7.1.154). Catalysed by phosphatidylinositol-4-phosphate 3-kinase: pik3c2a (132824444), pik3c2b (132828325); phosphoinositide-3-kinase regulatory subunit alpha/beta/delta: pik3r3b (132819107), pik3r1 (132822331).
  1-Phosphatidyl-1D-myo-inositol 3,4-bisphosphate => 1-Phosphatidyl-1D-myo-inositol 3-phosphate. D-myo-Inositol 3,4-bisphosphate + H2O <=> 1D-myo-Inositol 3-phosphate + Orthophosphate (R04372, EC 3.1.3.66). Catalysed by inositol polyphosphate-4-phosphatase: 132816525, inpp4b.
  1-Phosphatidyl-1D-myo-inositol 3-phosphate => 1-Phosphatidyl-D-myo-inositol. 1-Phosphatidyl-1D-myo-inositol 3-phosphate + H2O <=> 1-Phosphatidyl-D-myo-inositol + Orthophosphate (R03363, EC 3.1.3.64, 3.1.3.67). Catalysed by myotubularin: mtm1; phosphatidylinositol-3,4,5-trisphosphate 3-phosphatase and dual-specificity protein phosphatase PTEN: ptenb (132826214).
  1-Phosphatidyl-D-myo-inositol => 1-Phosphatidyl-1D-myo-inositol 3-phosphate. ATP + 1-Phosphatidyl-D-myo-inositol <=> ADP + 1-Phosphatidyl-1D-myo-inositol 3-phosphate (R03362, EC 2.7.1.137, 2.7.1.154). Catalysed by phosphatidylinositol 3-kinase: pik3c3 (132818709); phosphatidylinositol-4-phosphate 3-kinase: pik3c2a, pik3c2b; phosphoinositide-3-kinase regulatory subunit alpha/beta/delta: pik3r3b, pik3r1.
  1-Phosphatidyl-1D-myo-inositol 3-phosphate => 1-Phosphatidyl-1D-myo-inositol 3,5-bisphosphate. ATP + 1-Phosphatidyl-1D-myo-inositol 3-phosphate <=> ADP + 1-Phosphatidyl-1D-myo-inositol 3,5-bisphosphate (R05802, EC 2.7.1.150). Catalysed by 1-phosphatidylinositol-3-phosphate 5-kinase: pikfyve (132817202).
  1-Phosphatidyl-1D-myo-inositol 3,5-bisphosphate => 1-Phosphatidyl-1D-myo-inositol 5-phosphate. 1-Phosphatidyl-1D-myo-inositol 3,5-bisphosphate + H2O <=> 1-Phosphatidyl-1D-myo-inositol 5-phosphate + Orthophosphate (R10928, EC 3.1.3.95). Catalysed by myotubularin: mtm1; myotubularin-related protein 1/2: mtmr1b (132820364); myotubularin-related protein 3/4: mtmr3 (132827147), mtmr4 (132830600); myotubularin-related protein 6/7/8: mtmr6 (132816472), mtmr7b (132819147), mtmr8 (132820168); myotubularin-related protein 14: mtmr14 (132822271).
  1-Phosphatidyl-1D-myo-inositol 5-phosphate => 1-Phosphatidyl-D-myo-inositol 4,5-bisphosphate. ATP + 1-Phosphatidyl-1D-myo-inositol 5-phosphate <=> ADP + 1-Phosphatidyl-D-myo-inositol 4,5-bisphosphate (R05803, EC 2.7.1.149). Catalysed by 1-phosphatidylinositol-5-phosphate 4-kinase: 132808959, pip4k2aa (132816118), 132831016.
  1-Phosphatidyl-D-myo-inositol 4,5-bisphosphate => Phosphatidylinositol-3,4,5-trisphosphate. ATP + 1-Phosphatidyl-D-myo-inositol 4,5-bisphosphate <=> ADP + Phosphatidylinositol-3,4,5-trisphosphate (R04545, EC 2.7.1.153). Catalysed by phosphatidylinositol-4,5-bisphosphate 3-kinase catalytic subunit alpha/beta/delta: pik3cb (132821912), pik3cd (132833826), 132835344; phosphoinositide-3-kinase regulatory subunit alpha/beta/delta: pik3r3b, pik3r1.
  Phosphatidylinositol-3,4,5-trisphosphate => 1-Phosphatidyl-D-myo-inositol 4,5-bisphosphate. Phosphatidylinositol-3,4,5-trisphosphate + H2O <=> 1-Phosphatidyl-D-myo-inositol 4,5-bisphosphate + Orthophosphate (R04513, EC 3.1.3.67). Catalysed by phosphatidylinositol-3,4,5-trisphosphate 3-phosphatase and dual-specificity protein phosphatase PTEN: ptenb.
  1-Phosphatidyl-D-myo-inositol 4,5-bisphosphate => 1-Phosphatidyl-1D-myo-inositol 5-phosphate. 1-Phosphatidyl-D-myo-inositol 4,5-bisphosphate + H2O <=> 1-Phosphatidyl-1D-myo-inositol 5-phosphate + Orthophosphate (R08981, EC 3.1.3.78). Catalysed by phosphatidylinositol-4,5-bisphosphate 4-phosphatase: pip4p1a (132807696), pip4p2 (132815462).
  Phosphatidylinositol-3,4,5-trisphosphate => 1-Phosphatidyl-1D-myo-inositol 3,4-bisphosphate. Phosphatidylinositol-3,4,5-trisphosphate + H2O <=> 1-Phosphatidyl-1D-myo-inositol 3,4-bisphosphate + Orthophosphate (R09827, EC 3.1.3.36, 3.1.3.86). Catalysed by inositol polyphosphate 5-phosphatase INPP5B/F: ocrl, inpp5b; phosphatidylinositol-3,4,5-trisphosphate 5-phosphatase 1: inpp5d (132821940); phosphatidylinositol-3,4,5-trisphosphate 5-phosphatase 2: inppl1a (132816576), 132820378; inositol polyphosphate 5-phosphatase INPP5E: inpp5e; synaptojanin: 132819805, synj1.
  1-Phosphatidyl-1D-myo-inositol 3,4-bisphosphate => 1-Phosphatidyl-1D-myo-inositol 4-phosphate. 1-Phosphatidyl-1D-myo-inositol 3,4-bisphosphate + H2O <=> 1-Phosphatidyl-1D-myo-inositol 4-phosphate + Orthophosphate (R06875, EC 3.1.3.64). Catalysed by myotubularin: mtm1.
  1-Phosphatidyl-1D-myo-inositol 4-phosphate => 1,2-Diacyl-sn-glycerol + 1D-myo-Inositol 1,4-bisphosphate. 1-Phosphatidyl-1D-myo-inositol 4-phosphate + H2O <=> 1D-myo-Inositol 1,4-bisphosphate + 1,2-Diacyl-sn-glycerol (R10952, EC 3.1.4.11). Catalysed by phosphatidylinositol phospholipase C, gamma-1: 132815071, plcg1; phosphatidylinositol phospholipase C, delta: plcd1a, 132817373, 132830693, 132830783; phosphatidylinositol phospholipase C, beta: 132817808, 132819522, plcb4a, 132836104; phosphatidylinositol phospholipase C, gamma-2: plcg2; phosphatidylinositol phospholipase C, epsilon: plce1; phosphatidylinositol phospholipase C, zeta: 132826927.
  1-Phosphatidyl-1D-myo-inositol 4-phosphate => 1-Phosphatidyl-D-myo-inositol. 1-Phosphatidyl-1D-myo-inositol 4-phosphate + H2O <=> 1-Phosphatidyl-D-myo-inositol + Orthophosphate (R11680, EC 3.1.3.-). Catalysed by phosphatidylinositol 4-phosphatase: 132832227; phosphatidylinositol 4-phosphatase: inpp5f (132826288).
  1-Phosphatidyl-D-myo-inositol => 1-Phosphatidyl-1D-myo-inositol 5-phosphate. ATP + 1-Phosphatidyl-D-myo-inositol <=> ADP + 1-Phosphatidyl-1D-myo-inositol 5-phosphate (R10951, EC 2.7.1.150). Catalysed by 1-phosphatidylinositol-3-phosphate 5-kinase: pikfyve.

## Other genes on the map
  calm1a (132818426): calmodulin-1a [K02183]
  calm2b (132819707): calmodulin 2b, (phosphorylase kinase, delta) [K02183]
  132833656: calglandulin-like [K02183]
  132834244: calmodulin-like protein 4 [K02183]
  132827915: protein kinase C alpha type isoform X1 [K02677; EC 2.7.11.13]
  itpr1b (132822387): inositol 1,4,5-trisphosphate receptor type 1 [K04958]
  itpr2 (132826793): inositol 1,4,5-trisphosphate receptor type 2 isoform X1 [K04959]
  itpr3 (132828404): inositol 1,4,5-trisphosphate receptor type 3 isoform X1 [K04960]
  bpnt2 (132822730): inositol monophosphatase 3 [K15759; EC 3.1.3.7]
  132825460: protein kinase C beta type [K19662; EC 2.7.11.13]
